Organism: Glycine max
Source: MapMan bin assignment (PLAZA 5.0)

Genes assigned to this bin (4):
- LOC100804449 (ethanolamine-phosphate cytidylyltransferase)
- LOC100775240 (ethanolamine-phosphate cytidylyltransferase)
- LOC100796401 (ethanolamine-phosphate cytidylyltransferase)
- LOC100781961 (ethanolamine-phosphate cytidylyltransferase)

MapMan bin: Lipid metabolism > glycerolipid biosynthesis > phosphatidylethanolamine > CDP-ethanolamine pathway > CTP:phosphorylethanolamine cytidylyltransferase
Identifier: 5.2.4.1.3
Parent bin: Lipid metabolism > glycerolipid biosynthesis > phosphatidylethanolamine > CDP-ethanolamine pathway
